Phosphatidylethanolamine biosynthesis in Candidatus Formimonas warabiya

Class: Phospholipid metabolism. Proteins placed by automatic annotation (unreviewed entries).

Sub-pathway: phosphatidylethanolamine from CDP-diacylglycerol
Step 2 of 2: phosphatidylserine decarboxylase (EC 4.1.1.65). Genes: psd (DCMF_05710, A0A3G1KPH4)
  a 1,2-diacyl-sn-glycero-3-phospho-L-serine + H(+) = a 1,2-diacyl-sn-glycero-3-phosphoethanolamine + CO2 [RHEA:20828]
